# Peptidoglycan biosynthesis - Dyadobacter chenhuakuii
KEGG pathway dyc00550
Organism: Dyadobacter chenhuakuii (Prokaryotes > Bacteria > Bacteroidota > Dyadobacter)
Genes are placed on KEGG's reference pathway by orthology. The organism may not use every step.
Class: Metabolism > Glycan biosynthesis and metabolism

Reactions:
- UDP-N-acetyl-alpha-D-glucosamine => UDP-N-acetyl-3-(1-carboxyvinyl)-D-glucosamine. Phosphoenolpyruvate + UDP-N-acetyl-alpha-D-glucosamine <=> UDP-N-acetyl-3-(1-carboxyvinyl)-D-glucosamine + Orthophosphate (R00660, EC 2.5.1.7). Catalysed by UDP-N-acetylglucosamine 1-carboxyvinyltransferase: murA (NFI80_15855).
- UDP-N-acetyl-3-(1-carboxyvinyl)-D-glucosamine => UDP-N-acetylmuramate. UDP-N-acetylmuramate + NAD+ <=> UDP-N-acetyl-3-(1-carboxyvinyl)-D-glucosamine + NADH + H+ (R03191, EC 1.3.1.98). Catalysed by UDP-N-acetylmuramate dehydrogenase: murB (NFI80_17720).
- UDP-N-acetylmuramate => UDP-N-acetylmuramoyl-L-alanine. ATP + UDP-N-acetylmuramate + L-Alanine <=> ADP + Orthophosphate + UDP-N-acetylmuramoyl-L-alanine (R03193, EC 6.3.2.8). Catalysed by UDP-N-acetylmuramate--alanine ligase: murC (NFI80_19870).
- UDP-N-acetylmuramoyl-L-alanine => UDP-N-acetylmuramoyl-L-alanyl-D-glutamate. ATP + UDP-N-acetylmuramoyl-L-alanine + D-Glutamate <=> ADP + Orthophosphate + UDP-N-acetylmuramoyl-L-alanyl-D-glutamate (R02783, EC 6.3.2.9). Catalysed by UDP-N-acetylmuramoylalanine--D-glutamate ligase: murD (NFI80_19855).
- UDP-N-acetylmuramoyl-L-alanyl-gamma-D-glutamyl-L-lysine + D-Alanyl-D-alanine => UDPMurNAc(oyl-L-Ala-D-gamma-Glu-L-Lys-D-Ala-D-Ala). ATP + UDP-N-acetylmuramoyl-L-alanyl-gamma-D-glutamyl-L-lysine + D-Alanyl-D-alanine <=> ADP + Orthophosphate + UDPMurNAc(oyl-L-Ala-D-gamma-Glu-L-Lys-D-Ala-D-Ala) (R04573, EC 6.3.2.10). Catalysed by Alr-MurF fusion protein: NFI80_12320; UDP-N-acetylmuramoyl-tripeptide--D-alanyl-D-alanine ligase: NFI80_14545.
- UDPMurNAc(oyl-L-Ala-D-gamma-Glu-L-Lys-D-Ala-D-Ala) + di-trans,poly-cis-Undecaprenyl phosphate => MurAc(oyl-L-Ala-D-gamma-Glu-L-Lys-D-Ala-D-Ala)-diphospho-undecaprenol. UDPMurNAc(oyl-L-Ala-D-gamma-Glu-L-Lys-D-Ala-D-Ala) + di-trans,poly-cis-Undecaprenyl phosphate <=> UMP + MurAc(oyl-L-Ala-D-gamma-Glu-L-Lys-D-Ala-D-Ala)-diphospho-undecaprenol (R05629, EC 2.7.8.13). Catalysed by phospho-N-acetylmuramoyl-pentapeptide-transferase: mraY (NFI80_19265).
- MurAc(oyl-L-Ala-D-gamma-Glu-L-Lys-D-Ala-D-Ala)-diphospho-undecaprenol => Undecaprenyl-diphospho-N-acetylmuramoyl-(N-acetylglucosamine)-L-alanyl-gamma-D-glutamyl-L-lysyl-D-alanyl-D-alanine. MurAc(oyl-L-Ala-D-gamma-Glu-L-Lys-D-Ala-D-Ala)-diphospho-undecaprenol + UDP-N-acetyl-alpha-D-glucosamine <=> Undecaprenyl-diphospho-N-acetylmuramoyl-(N-acetylglucosamine)-L-alanyl-gamma-D-glutamyl-L-lysyl-D-alanyl-D-alanine + UDP (R05662, EC 2.4.1.227). Catalysed by UDP-N-acetylglucosamine--N-acetylmuramyl-(pentapeptide) pyrophosphoryl-undecaprenol N-acetylglucosamine transferase: murG (NFI80_19865).
- UDP-N-acetylmuramoyl-L-alanyl-D-glutamate => UDP-N-acetylmuramoyl-L-alanyl-gamma-D-glutamyl-meso-2,6-diaminopimelate. ATP + UDP-N-acetylmuramoyl-L-alanyl-D-glutamate + meso-2,6-Diaminoheptanedioate <=> ADP + Orthophosphate + UDP-N-acetylmuramoyl-L-alanyl-gamma-D-glutamyl-meso-2,6-diaminopimelate (R02788, EC 6.3.2.13). Catalysed by UDP-N-acetylmuramoyl-L-alanyl-D-glutamate--2,6-diaminopimelate ligase: NFI80_19270.
- UDP-N-acetylmuramoyl-L-alanyl-gamma-D-glutamyl-meso-2,6-diaminopimelate + D-Alanyl-D-alanine => UDP-N-acetylmuramoyl-L-alanyl-D-glutamyl-6-carboxy-L-lysyl-D-alanyl-D-alanine. ATP + UDP-N-acetylmuramoyl-L-alanyl-gamma-D-glutamyl-meso-2,6-diaminopimelate + D-Alanyl-D-alanine <=> ADP + Orthophosphate + UDP-N-acetylmuramoyl-L-alanyl-D-glutamyl-6-carboxy-L-lysyl-D-alanyl-D-alanine (R04617, EC 6.3.2.10). Catalysed by Alr-MurF fusion protein: NFI80_12320; UDP-N-acetylmuramoyl-tripeptide--D-alanyl-D-alanine ligase: NFI80_14545.
- UDP-N-acetylmuramoyl-L-alanyl-D-glutamyl-6-carboxy-L-lysyl-D-alanyl-D-alanine + di-trans,poly-cis-Undecaprenyl phosphate => Undecaprenyl-diphospho-N-acetylmuramoyl-L-alanyl-D-glutamyl-meso-2,6-diaminopimeloyl-D-alanyl-D-alanine. UDP-N-acetylmuramoyl-L-alanyl-D-glutamyl-6-carboxy-L-lysyl-D-alanyl-D-alanine + di-trans,poly-cis-Undecaprenyl phosphate <=> UMP + Undecaprenyl-diphospho-N-acetylmuramoyl-L-alanyl-D-glutamyl-meso-2,6-diaminopimeloyl-D-alanyl-D-alanine (R05630, EC 2.7.8.13). Catalysed by phospho-N-acetylmuramoyl-pentapeptide-transferase: mraY.
- Undecaprenyl-diphospho-N-acetylmuramoyl-L-alanyl-D-glutamyl-meso-2,6-diaminopimeloyl-D-alanyl-D-alanine => Undecaprenyl-diphospho-N-acetylmuramoyl-(N-acetylglucosamine)-L-alanyl-D-glutamyl-meso-2,6-diaminopimeloyl-D-alanyl-D-alanine. Undecaprenyl-diphospho-N-acetylmuramoyl-L-alanyl-D-glutamyl-meso-2,6-diaminopimeloyl-D-alanyl-D-alanine + UDP-N-acetyl-alpha-D-glucosamine <=> Undecaprenyl-diphospho-N-acetylmuramoyl-(N-acetylglucosamine)-L-alanyl-D-glutamyl-meso-2,6-diaminopimeloyl-D-alanyl-D-alanine + UDP (R05032, EC 2.4.1.227). Catalysed by UDP-N-acetylglucosamine--N-acetylmuramyl-(pentapeptide) pyrophosphoryl-undecaprenol N-acetylglucosamine transferase: murG.
- UDP-N-acetyl-3-(1-carboxyvinyl)-D-glucosamine => UDP-N-acetylmuramate. UDP-N-acetylmuramate + NADP+ <=> UDP-N-acetyl-3-(1-carboxyvinyl)-D-glucosamine + NADPH + H+ (R03192, EC 1.3.1.98). Catalysed by UDP-N-acetylmuramate dehydrogenase: murB.
- D-Alanine <=> D-Alanyl-D-alanine. ATP + 2 D-Alanine <=> ADP + Orthophosphate + D-Alanyl-D-alanine (R01150, EC 6.3.2.4). Catalysed by D-alanine-D-alanine ligase: NFI80_12540.
- di-trans,poly-cis-Undecaprenol => di-trans,poly-cis-Undecaprenyl phosphate. ATP + di-trans,poly-cis-Undecaprenol <=> ADP + di-trans,poly-cis-Undecaprenyl phosphate (R05626, EC 2.7.1.66). Catalysed by undecaprenol kinase: NFI80_12770.
- trans,trans-Farnesyl diphosphate => di-trans,poly-cis-Undecaprenyl diphosphate. trans,trans-Farnesyl diphosphate + 8 Isopentenyl diphosphate <=> di-trans,poly-cis-Undecaprenyl diphosphate + 8 Diphosphate (R06447, EC 2.5.1.31). Catalysed by undecaprenyl diphosphate synthase: NFI80_15215.
- di-trans,poly-cis-Undecaprenyl diphosphate => di-trans,poly-cis-Undecaprenyl phosphate. di-trans,poly-cis-Undecaprenyl diphosphate + H2O <=> di-trans,poly-cis-Undecaprenyl phosphate + Orthophosphate (R05627, EC 3.6.1.27). Catalysed by undecaprenyl-diphosphatase: NFI80_06140; undecaprenyl-diphosphatase: NFI80_05200.

Other genes on the map:
- mtgA (NFI80_03355): monofunctional biosynthetic peptidoglycan transglycosylase [K03814; EC 2.4.99.28]
- NFI80_12120: transglycosylase domain-containing protein [K05366; EC 2.4.99.28, 3.4.16.4]
- NFI80_13385: transglycosylase domain-containing protein [K05366; EC 2.4.99.28, 3.4.16.4]
- pbpC (NFI80_17970): penicillin-binding protein 1C [K05367; EC 2.4.99.28]
- NFI80_19860: FtsW/RodA/SpoVE family cell cycle protein [K03588; EC 2.4.99.28]
- rodA (NFI80_09415): rod shape-determining protein RodA [K05837; EC 2.4.99.28]
- mrdA (NFI80_09420): penicillin-binding protein 2 [K05515; EC 3.4.16.4]
- NFI80_19275: transpeptidase family protein [K03587; EC 3.4.16.4]
- dacB (NFI80_10875): D-alanyl-D-alanine carboxypeptidase/D-alanyl-D-alanine-endopeptidase [K07259; EC 3.4.16.4, 3.4.21.-]
- NFI80_18750: D-alanyl-D-alanine carboxypeptidase [K07259; EC 3.4.16.4, 3.4.21.-]
